Organism: Moraxella caprae. Proteins placed by automatic annotation (unreviewed entries).

Sub-pathway: FMN from riboflavin (ATP route)
Step 1 of 1: riboflavin kinase (EC 2.7.1.26); FAD synthase (EC 2.7.7.2). Genes: ribF (NCTC12877_00210, A0A378QXH5)
  riboflavin + ATP = FMN + ADP + H(+) [RHEA:14357]
  FMN + ATP + H(+) = FAD + diphosphate [RHEA:17237]

Pathway: FMN biosynthesis (cofactor biosynthesis) in Moraxella caprae.
